Homologous recombination - Sorangium cellulosum So0157-2
KEGG pathway scu03440
Organism: Sorangium cellulosum So0157-2 (Prokaryotes > Bacteria > Myxococcota > Sorangium)
Genes are placed on KEGG's reference pathway by orthology. The organism may not use every step.
Class: Genetic Information Processing > Replication and repair

Homologous recombination (HR) is essential for the accurate repair of DNA double-strand breaks (DSBs), potentially lethal lesions. HR takes place in the late S-G2 phase of the cell cycle and involves the generation of a single-stranded region of DNA, followed by strand invasion, formation of a Holliday junction, DNA synthesis using the intact strand as a template, branch migration and resolution. It is investigated that RecA/Rad51 family proteins play a central role. The breast cancer susceptibility protein Brca2 and the RecQ helicase BLM (Bloom syndrome mutated) are tumor suppressors that maintain genome integrity, at least in part, through HR.

Genes:
* SCE1572_27330: hypothetical protein [K07462; EC 3.1.-.-]
* SCE1572_15710: single-stranded DNA-binding protein [K03111]
* SCE1572_46625: single-stranded DNA-binding protein [K03111]
* SCE1572_47490: hypothetical protein [K03629]
* SCE1572_10580: hypothetical protein [K03584]
* SCE1572_02185: hypothetical protein [K06187]
* recA (SCE1572_15705): recombinase RecA [K03553]
* SCE1572_35455: recombinase RecA [K03553]
* recA (SCE1572_47835): recombinase RecA [K03553]
* SCE1572_49780: hypothetical protein [K02335; EC 2.7.7.7]
* SCE1572_02430: hypothetical protein [K03550]
* ruvB (SCE1572_42075): Holliday junction DNA helicase RuvB [K03551; EC 5.6.2.4]
* SCE1572_30840: crossover junction endodeoxyribonuclease RuvC [K01159; EC 3.1.21.10]
* SCE1572_07985: hypothetical protein [K03655; EC 5.6.2.4]
* SCE1572_40460: hypothetical protein [K03655; EC 5.6.2.4]
* SCE1572_45505: hypothetical protein [K03581; EC 3.1.11.5]
* SCE1572_22570: hypothetical protein [K02337; EC 2.7.7.7]
* SCE1572_47485: hypothetical protein [K02338; EC 2.7.7.7]
* SCE1572_02195: hypothetical protein [K02343; EC 2.7.7.7]
* SCE1572_32515: hypothetical protein [K02340; EC 2.7.7.7]
* SCE1572_11120: hypothetical protein [K02341; EC 2.7.7.7]
* SCE1572_43800: hypothetical protein [K02342; EC 2.7.7.7]
* SCE1572_41225: hypothetical protein [K04066; EC 5.6.2.4]
